# LPERR08G12790 targets (part 1 of 2)

Organism: Leersia perrieri
Source: PlantRegMap
Method: promoter motif matches that lie in conserved elements or pass the FunTFBS conservation filter

Targets with a functional binding site (FunTFBS) (1141):
LPERR08G18230, LPERR05G22610, LPERR10G00540, LPERR03G23110, LPERR07G20780, LPERR02G01350, LPERR09G02380, LPERR02G27840, LPERR01G08800, LPERR10G12270, LPERR05G07870, LPERR02G23800, LPERR09G01050, LPERR03G23980, LPERR01G38640, LPERR12G10590, LPERR07G21830, LPERR02G25170, LPERR06G05610, LPERR04G13200, LPERR08G09100, LPERR06G00550, LPERR04G13640, LPERR06G07430, LPERR04G05120,
LPERR03G20750, LPERR01G31130, LPERR01G01160, LPERR05G22270, EPlLPEG00000001227, LPERR08G16650, LPERR02G24510, LPERR02G24860, LPERR02G00600, LPERR05G23310, LPERR02G02640, LPERR08G09630, LPERR06G08630, LPERR03G05930, LPERR06G23680, LPERR01G19030, LPERR04G08670, LPERR02G11840, LPERR02G20710, LPERR10G00810, LPERR06G23290, LPERR06G04610, LPERR09G13630, LPERR02G29500, LPERR06G01370,
LPERR09G02520, LPERR02G22300, LSM8, LPERR04G22610, LPERR12G11700, LPERR09G01650, LPERR05G04580, LPERR05G03460, LPERR12G08690, LPERR09G12140, LPERR01G07020, LPERR05G08200, LPERR09G11780, LPERR04G05660, LPERR03G29550, LPERR06G01910, LPERR03G09630, LPERR01G28190, LPERR11G00730, LPERR03G17420, LPERR01G39770, LPERR02G06520, LPERR02G24770, LPERR07G16620, LPERR07G01170,
LPERR09G12980, LPERR08G06070, LPERR03G19400, LPERR02G08730, LPERR01G15480, LPERR09G14000, LPERR06G02080, LPERR09G13850, LPERR03G09450, LPERR03G07360, LPERR04G03660, LPERR01G37160, LPERR12G07660, LPERR02G09550, LPERR09G11880, LPERR01G05690, LPERR03G31780, LPERR08G09190, LPERR03G00860, LPERR08G11550, LPERR01G36280, LPERR02G20930, LPERR02G30540, LPERR10G11180, LPERR06G19790,
LPERR04G21500, LPERR03G21120, LPERR04G18840, LPERR11G15310, EPlLPEG00000001022, LPERR11G08490, LPERR05G13460, LPERR09G14020, LPERR01G39830, LPERR03G06850, LPERR07G00550, LPERR08G08040, LPERR04G15620, LPERR09G09710, LPERR10G03260, LPERR03G09470, LPERR09G12500, LPERR02G22460, LPERR03G10710, LPERR04G23670, LPERR09G08960, LPERR03G12350, LPERR07G05990, LPERR03G02500, LPERR09G09790,
LPERR07G16270, LPERR04G20250, LPERR02G04790, LPERR03G02630, LPERR09G02280, LPERR08G19350, LPERR02G25760, LPERR04G03930, LPERR09G09260, LPERR03G10210, LPERR05G10140, LPERR06G11630, LPERR01G08680, LPERR09G12530, LPERR06G17360, LPERR05G00720, LPERR02G09180, LPERR06G04170, LPERR01G26170, LPERR02G13440, LPERR06G12840, LPERR05G18070, LPERR01G06340, LPERR02G05670, LPERR06G05730,
LPERR11G06850, LPERR06G22160, LPERR03G20190, LPERR03G29090, LPERR01G02870, LPERR02G19420, LPERR05G16100, LPERR08G10160, LPERR06G22680, LPERR03G26870, LPERR01G37010, LPERR03G09320, LPERR09G06370, LPERR09G00260, LPERR02G13730, LPERR01G02680, LPERR11G19060, LPERR12G10400, LPERR06G08910, LPERR03G15620, LPERR06G19760, LPERR05G05040, LPERR07G20590, LPERR01G02390, LPERR04G09400,
LPERR06G08060, LPERR06G05010, LPERR01G12650, LPERR03G33670, LPERR02G20280, LPERR12G04830, LPERR10G12200, LPERR04G02920, LPERR06G06990, LPERR08G17980, LPERR05G01830, LPERR05G07410, LPERR09G06450, LPERR06G04470, LPERR07G24250, LPERR05G08860, LPERR06G04860, LPERR02G13920, LPERR02G04470, LPERR03G22050, LPERR02G16350, LPERR09G00450, LPERR03G20310, LPERR12G04140, LPERR02G30720,
LPERR02G16940, LPERR07G02230, LPERR02G31510, LPERR03G18060, LPERR04G05980, LPERR12G06550, LPERR03G14690, LPERR01G36330, LPERR12G05690, LPERR07G18240, LPERR02G09010, LPERR04G06600, LPERR04G18300, LPERR06G15590, LPERR12G07080, LPERR03G33530, LPERR05G01970, LPERR01G10470, LPERR10G08830, LPERR02G04550, LPERR05G00360, LPERR03G30660, LPERR02G31940, LPERR09G12910, LPERR02G28800,
LPERR03G00410, LPERR12G05800, LPERR01G29480, LPERR05G18940, LPERR01G12590, LPERR10G14520, LPERR03G12280, LPERR03G23260, LPERR12G14080, EPlLPEG00000001562, LPERR03G28200, LPERR04G24900, LPERR09G13400, LPERR11G10080, LPERR06G06830, EPlLPEG00000000037, LPERR02G22850, LPERR06G07410, LPERR10G01940, LPERR06G03800, LPERR05G01430, LPERR01G30920, LPERR09G05940, LPERR06G17110, LPERR09G08260,
LPERR02G21770, LPERR07G00560, LPERR07G18810, LPERR02G04830, LPERR07G20860, LPERR03G27490, LPERR09G06080, LPERR04G25280, LPERR06G14160, LPERR02G05920, LPERR01G28870, LPERR10G11330, LPERR11G03290, LPERR03G21600, LPERR06G17640, LPERR04G08280, LPERR11G03840, LPERR09G07400, LPERR03G14980, LPERR04G21240, LPERR02G03000, LPERR05G00270, LPERR03G24520, LPERR03G20200, LPERR04G00050,
LPERR04G23960, LPERR08G07350, LPERR06G14170, LPERR08G03700, LPERR06G13560, LPERR10G05750, LPERR01G09590, LPERR11G02040, LPERR08G20280, LPERR07G22100, LPERR03G33000, LPERR08G19500, LPERR06G11050, LPERR03G06650, LPERR04G19440, LPERR01G15490, LPERR07G04570, LPERR03G23210, LPERR02G23470, LPERR02G23840, LPERR08G15200, LPERR05G10930, LPERR01G05510, LPERR11G12580, LPERR02G24580,
LPERR08G07830, MED4, LPERR05G21140, LPERR05G00960, LPERR01G28490, LPERR03G27740, LPERR08G02980, LPERR12G14650, LPERR01G29830, LPERR10G10380, LPERR03G23920, LPERR04G11190, LPERR01G05220, LPERR12G13000, LPERR01G06590, LPERR01G00080, LPERR05G17490, LPERR03G23290, LPERR04G18610, LPERR05G03660, LPERR11G04080, LPERR05G22530, LPERR09G12390, LPERR03G03050, LPERR05G23290,
LPERR02G03520, LPERR12G00260, LPERR10G09130, LPERR03G24510, LPERR06G13710, LPERR05G19990, LPERR02G28150, LPERR09G11130, LPERR05G18660, LPERR04G18910, LPERR02G05430, LPERR03G31630, LPERR04G19630, LPERR10G09260, LPERR02G30300, LPERR03G11130, LPERR03G20390, LPERR08G12360, LPERR01G39780, LPERR03G31480, LPERR10G14450, LPERR07G24100, LPERR02G12470, LPERR05G12530, LPERR05G21150,
LPERR03G15130, LPERR06G15460, LPERR01G04980, LPERR07G15320, LPERR04G04800, LPERR03G00900, LPERR06G18930, LPERR05G05720, LPERR02G01380, LPERR03G25340, LPERR03G07770, LPERR03G23750, LPERR08G00660, LPERR02G01540, LPERR04G09910, LPERR02G20180, LPERR05G20740, LPERR06G13990, LPERR04G13240, LPERR01G05360, LPERR02G04780, LPERR07G05240, LPERR02G03600, LPERR08G20220, LPERR03G29660,
LPERR05G12100, LPERR02G16220, EPlLPEG00000001165, LPERR01G30470, LPERR01G37340, LPERR08G20340, LPERR02G05760, LPERR09G08300, LPERR10G05270, LPERR01G10440, LPERR07G16120, LPERR03G14060, LPERR04G03580, LPERR05G13990, LPERR05G20700, LPERR12G12550, LPERR08G07320, LPERR07G16600, LPERR06G19940, LPERR05G03740, LPERR04G06980, LPERR01G17020, LPERR11G12950, LPERR08G03450, LPERR07G19370,
LPERR10G01800, LPERR01G24660, LPERR05G12040, LPERR07G12280, LPERR06G12770, LPERR03G31730, LPERR10G07010, LPERR04G13520, LPERR01G07380, LPERR11G18430, LPERR05G23880, LPERR02G26930, LPERR06G11460, LPERR02G17580, LPERR07G01610, EPlLPEG00000000211, LPERR09G00830, LPERR06G04490, LPERR03G01510, LPERR08G03520, LPERR12G15840, LPERR04G17260, LPERR12G14790, LPERR07G19470, LPERR07G21950,
LPERR04G19380, LPERR03G07670, LPERR03G18290, LPERR03G31740, LPERR02G03980, LPERR05G18280, LPERR07G14370, LPERR02G00340, LPERR08G15460, LPERR12G01490, LPERR05G10730, LPERR06G08340, LPERR05G04720, LPERR06G22980, LPERR03G07640, LPERR02G29120, LPERR04G13340, LPERR01G38800, LPERR06G04030, LPERR04G18490, LPERR02G29090, LPERR10G00180, LPERR09G14470, LPERR05G05900, LPERR02G09870,
LPERR05G09120, LPERR06G07810, LPERR01G04000, LPERR03G14020, LPERR10G07960, LPERR04G00870, LPERR07G17860, LPERR06G02030, LPERR01G21640, LPERR01G39490, LPERR09G02620, LPERR06G13740, LPERR06G18100, LPERR01G19310, LPERR06G10640, LPERR05G03040, LPERR02G15140, LPERR04G11570, LPERR07G04380, LPERR02G00430, LPERR07G02090, LPERR10G03840, LPERR02G27710, LPERR12G16170, LPERR08G01740,
LPERR09G10420, LPERR04G06140, LPERR08G09120, LPERR04G09760, LPERR09G09900, LPERR07G17680, LPERR01G29260, LPERR02G08240, LPERR09G12890, LPERR01G08580, LPERR06G09310, LPERR02G13450, LPERR03G22990, LPERR08G03660, LPERR02G23280, LPERR01G34080, LPERR10G08380, LPERR11G12760, LPERR03G17130, LPERR07G00750, LPERR06G16880, LPERR04G11940, LPERR10G14860, LPERR02G02140, LPERR09G08310,
LPERR02G22420, LPERR01G07690, LPERR02G24760, LPERR01G05630, LPERR07G20790, LPERR03G23890, LPERR05G20050, LPERR07G08800, LPERR02G01200, LPERR05G15130, LPERR01G38530, LPERR04G20870, LPERR08G06370, LPERR04G14270, LPERR07G13210, LPERR03G03630, LPERR04G11950, LPERR08G14270, LPERR03G01790, LPERR02G27880, LPERR04G20430, LPERR03G15190, LPERR02G07030, LPERR07G00850, LPERR03G30060,
LPERR04G14100, LPERR05G15820, LPERR02G06400, LPERR09G16290, LPERR01G04260, LPERR09G07890, LPERR12G05870, LPERR02G31100, LPERR08G20060, LPERR12G11080, LPERR02G20840, LPERR02G01770, LPERR01G38200, LPERR08G08970, LPERR07G13690, LPERR04G18830, LPERR01G04230, LPERR03G22720, LPERR11G02640, LPERR04G14150, LPERR07G04950, LPERR07G10450, LPERR03G30410, LPERR05G14800, LPERR06G07450,
LPERR01G36490, LPERR04G13530, LPERR09G09760, LPERR04G24730, LPERR03G35330, LPERR04G09700, LPERR09G13260, LPERR01G22570, LPERR10G14590, LPERR12G04210, LPERR10G03760, LPERR01G12750, LPERR06G23760, LPERR10G02310, LPERR01G33750, LPERR07G19050, LPERR10G10620, LPERR03G03940, LPERR08G09130, LPERR02G07830, LPERR01G33970, LPERR06G13550, LPERR03G35070, LPERR09G12180, LPERR06G07490,
LPERR03G35340, LPERR12G13910, LPERR05G18860, LPERR03G29850, LPERR01G19500, LPERR10G05450, LPERR05G17900, LPERR01G09830, LPERR03G11140, LPERR12G16950, LPERR04G16970, LPERR05G08970, LPERR09G13980, LPERR08G07930, LPERR03G34190, LPERR06G22560, LPERR07G03750, LPERR02G29660, LPERR06G02010, LPERR11G03650, LPERR09G13870, LPERR02G24270, LPERR05G07980, LPERR05G12430, LPERR03G06660,
LPERR05G01370, LPERR03G23900, LPERR03G01230, LPERR11G04130, LPERR04G23730, LPERR05G01450, LPERR03G29430, LPERR10G15500, LPERR11G03660, LPERR03G23250, LPERR02G30640, LPERR06G01580, LPERR03G21660, LPERR04G18730, LPERR04G05690, LPERR02G03310, LPERR07G22130, LPERR11G06070, LPERR01G30530, LPERR04G14030, LPERR06G19430, LPERR06G23740, LPERR02G09140, LPERR04G20990, LPERR06G04820,
LPERR01G39050, LPERR11G02610, LPERR07G20310, LPERR06G19830, LPERR05G05690, LPERR08G01090, LPERR05G18180, LPERR08G13830, LPERR08G03530, LPERR05G12720, LPERR11G13180, LPERR03G28970, LPERR03G19630, LPERR05G09950, LPERR02G24560, LPERR01G03490, LPERR03G22820, LPERR04G08820, LPERR02G30670, LPERR07G20850, LPERR02G11400, LPERR05G13250, LPERR02G01310, LPERR04G23310, LPERR12G11930,
LPERR12G03360, LPERR07G21680, LPERR05G03310, LPERR06G07350, LPERR06G09970, LPERR04G01440, LPERR04G10750, LPERR12G13700, LPERR05G05740, LPERR02G08010, LPERR08G03580, LPERR01G08970, LPERR10G10550, LPERR08G13700, LPERR03G27970, LPERR10G07850, LPERR03G23480, LPERR02G16950, LPERR02G01230, LPERR06G21820, LPERR12G04090, LPERR10G12150, LPERR07G22550, LPERR02G02330, LPERR03G05610,
LPERR10G05360, LPERR03G13850, LPERR09G14970, LPERR07G10970, LPERR02G28240, LPERR06G21740, LPERR04G05630, LPERR05G12030, LPERR04G12210, LPERR02G31680, LPERR03G03890, LPERR02G01530, LPERR10G05010, LPERR12G15080, LPERR05G23920, LPERR07G12670, LPERR01G05590, LPERR05G19390, LPERR02G03170, LPERR01G14580, LPERR09G13170, LPERR06G21130, LPERR07G02160, LPERR07G16480, LPERR12G12790,
LPERR03G15080, LPERR01G12830, LPERR01G34040, LPERR12G11790, LPERR07G18100, LPERR06G15240, LPERR06G14510, LPERR05G14070, LPERR12G13220, LPERR01G29250, LPERR10G00120, LPERR07G13230, LPERR04G25880, LPERR01G23190, LPERR05G07860, LPERR05G17300, LPERR03G29420, LPERR01G12340, LPERR12G14530, LPERR07G21810, LPERR12G02740, LPERR03G28000, LPERR09G07410, LPERR07G20480, LPERR01G04170,
LPERR08G02470, LPERR04G16860, LPERR02G08230, LPERR05G21840, LPERR04G22420, LPERR04G08560, LPERR03G24070, LPERR02G29130, LPERR02G02400, LPERR01G11250, LPERR02G27570, LPERR02G25120, LPERR07G05810, LPERR02G19220, LPERR03G01220, LPERR03G05280, LPERR02G07960, LPERR12G03230, LPERR01G06000, LPERR07G06980, LPERR03G28180, LPERR04G05680, LPERR06G23690, LPERR09G10850, LPERR10G14250,
LPERR01G31980, LPERR12G00550, LPERR04G08700, LPERR02G03630, LPERR11G08480, LPERR10G14750, LPERR07G10240, LPERR06G08010, LPERR07G02130, LPERR05G02940, LPERR06G02450, LPERR01G18320, LPERR04G17710, LPERR01G39500, LPERR08G19670, LPERR03G30490, LPERR10G06070, LPERR03G30590, LPERR02G10670, LPERR11G15060, LPERR10G11700, LPERR03G24280, LPERR01G04900, LPERR07G17270, LPERR09G10150,
LPERR11G03640, LPERR04G08440, LPERR03G10190, LPERR03G26010, LPERR04G06570, LPERR02G27000, LPERR12G01500, LPERR01G11220, LPERR12G12140, LPERR04G01880, LPERR06G00460, LPERR07G16310, LPERR04G24060, LPERR03G04910, LPERR03G35440, LPERR07G16590, LPERR11G03380, LPERR04G19320, LPERR10G07020, LPERR08G02520, LPERR09G03340, LPERR07G02840, LPERR11G05580, LPERR04G10260, LPERR10G11220,
LPERR01G32710, LPERR04G22770, LPERR02G09230, LPERR03G06490, LPERR07G05930, LPERR04G21510, EPlLPEG00000001052, LPERR06G18940, LPERR09G02080, LPERR04G05520, LPERR03G32180, LPERR07G09950, LPERR03G33460, LPERR03G29340, LPERR03G24750, LPERR12G03010, LPERR12G13720, LPERR03G09870, LPERR03G04170, LPERR09G03500, LPERR01G00750, LPERR10G00210, LPERR10G07860, LPERR09G08330, LPERR01G08350,
LPERR04G11860, LPERR03G00400, LPERR03G02140, LPERR07G15750, LPERR12G15070, LPERR11G16880, LPERR02G24720, LPERR12G07430, LPERR01G34250, LPERR05G18850, LPERR02G12780, LPERR07G19380, LPERR03G28300, LPERR12G16540, LPERR02G21650, LPERR06G08440, LPERR03G16020, LPERR06G12000, LPERR04G08270, LPERR03G06620, LPERR05G02880, LPERR01G06390, LPERR03G08830, LPERR02G04800, LPERR07G16910,
LPERR08G06090, LPERR07G21500, LPERR12G10580, LPERR03G16320, LPERR02G21370, LPERR06G15560, LPERR03G33070, LPERR10G09660, LPERR01G38280, LPERR07G20560, LPERR02G10490, LPERR04G23680, LPERR01G32550, MOCS3, LPERR02G04520, LPERR07G06560, LPERR05G15830, LPERR01G28460, LPERR09G03810, LPERR02G27760, LPERR03G33480, EPlLPEG00000001509, LPERR06G17930, LIP1, LPERR10G10270,
LPERR12G16740, LPERR02G24570, LPERR02G00480, LPERR10G13890, LPERR12G14580, LPERR06G08490, LPERR07G09870, LPERR04G25550, EPlLPEG00000001383, LPERR06G02420, LPERR12G13900, LPERR04G18890, LPERR03G01620, LPERR07G17040, LPERR01G04010, LPERR06G06370, LPERR03G01450, LPERR02G14480, LPERR05G01550, LPERR11G02270, LPERR02G29410, LPERR03G11190, LPERR03G07760, LPERR01G06020, LPERR10G00780,
LPERR11G17060, LPERR02G13620, LPERR09G16350, LPERR03G12980, LPERR03G00030, LPERR07G14400, LPERR03G32070, LPERR06G07820, LPERR01G39430, LPERR03G33490, LPERR05G21870, LPERR05G18700, LPERR03G27990, LPERR10G09590, LPERR10G08900, LPERR06G19850, LPERR07G15620, LPERR07G16320, LPERR08G20110, LPERR01G23570, LPERR06G22410, LPERR01G32760, LPERR01G08180, LPERR03G30820, LPERR12G04300,
LPERR04G13230, LPERR02G28200, LPERR06G02160, LPERR07G04760, LPERR01G02530, LPERR04G22900, LPERR04G13190, LPERR11G05060, LPERR03G32300, LPERR04G02760, LPERR05G20380, LPERR03G27110, LPERR01G01270, LPERR03G25920, LPERR07G23030, LPERR01G02010, EPlLPEG00000000225, LPERR01G17270, LPERR12G07010, LPERR11G00050, LPERR03G15140, LPERR04G17250, LPERR04G25270, LPERR01G32330, LPERR03G35080,
LPERR04G22510, LPERR01G36810, LPERR01G31260, LPERR01G37330, LPERR01G02410, LPERR09G11050, LPERR01G15170, LPERR04G15140, LPERR01G27640, LPERR01G32230, LPERR02G12790, LPERR04G25440, LPERR04G22580, LPERR10G09940, LPERR10G06090, LPERR06G21660, LPERR10G15660, LPERR09G04000, LPERR12G12720, LPERR02G13900, LPERR11G20510, LPERR07G04110, LPERR03G01110, LPERR03G02260, LPERR08G03540,
LPERR11G08140, LPERR06G14980, LPERR03G17470, LPERR02G27490, LPERR03G35450, LPERR02G25130, LPERR02G27010, LPERR06G17180, LPERR05G20770, LPERR01G07110, LPERR10G09970, LPERR10G12760, LPERR12G12930, LPERR03G05710, LPERR10G01410, LPERR12G15810, LPERR03G05050, LPERR07G09600, LPERR07G18900, LPERR06G04740, LPERR08G01730, LPERR03G02950, LPERR02G31360, LPERR07G16440, LPERR05G10720,
LPERR02G04130, LPERR11G14800, LPERR08G19240, LPERR07G17110, LPERR04G18920, LPERR12G03720, LPERR07G18890, LPERR12G15330, LPERR07G05350, LPERR06G11670, LPERR08G00440, LPERR02G26130, LPERR01G00090, LPERR06G11610, LPERR07G24110, LPERR12G04150, LPERR01G15620, LPERR03G14990, LPERR01G16560, LPERR04G08450, LPERR09G05660, LPERR09G09910, LPERR05G16580, LPERR02G22020, LPERR04G11200,
LPERR01G07370, LPERR03G16220, LPERR10G15170, LPERR07G18160, LPERR01G29070, LPERR03G21620, LPERR03G26820, LPERR01G02700, LPERR04G23950, LPERR03G33520, LPERR01G20720, LPERR01G28430, LPERR03G01130, LPERR06G14890, LPERR05G15410, LPERR07G23710, LPERR07G00440, LPERR05G01880, LPERR11G03910, LPERR10G06020, LPERR08G03500, LPERR05G22940, LPERR09G12610, LPERR02G31350, LPERR09G08980,
LPERR05G20850, LPERR10G00500, LPERR01G03710, LPERR03G20900, LPERR01G34050, LPERR03G13090, LPERR05G23250, LPERR09G11580, LPERR09G13120, LPERR02G01000, LPERR02G08630, LPERR06G20230, LPERR01G16450, LPERR08G20300, LPERR10G06710, LPERR07G11440, LPERR02G07750, LPERR03G20450, LPERR01G14710, LPERR09G12490, LPERR05G09940, LPERR05G18690, LPERR08G16610, LPERR09G11990, LPERR10G09320,
LPERR08G20270, LPERR07G13600, LPERR05G20590, LPERR03G35050, LPERR03G03600, LPERR02G20850, LPERR11G14730, LPERR10G10300, LPERR11G07290, LPERR08G11680, LPERR01G33450, LPERR10G14960, LPERR04G15780, LPERR02G17660, LPERR07G18260, LPERR09G13530, LPERR06G08860, LPERR04G19880, LPERR03G21700, LPERR07G04220, LPERR01G17420, LPERR10G09330, LPERR01G08590, LPERR04G01230, LPERR05G18440,
LPERR08G01040, LPERR06G02170, LPERR09G08950, LPERR01G35320, LPERR09G15880, LPERR04G21970, LPERR07G13960, LPERR10G02060, LPERR12G07050, LPERR03G10060, LPERR04G25530, LPERR05G04710, LPERR02G09340, LPERR07G06410, LPERR07G13130, LPERR03G03150, LPERR06G21630, LPERR04G08290, LPERR03G07650, LPERR05G03530, LPERR03G05290, LPERR06G21790, LPERR03G20040, LPERR08G16330, LPERR09G01700,
LPERR01G39850, LPERR01G23760, LPERR08G00030, LPERR03G24530, LPERR03G08970, LPERR03G10920, LPERR06G01330, LPERR01G34320, LPERR10G15360, LPERR03G17480, LPERR12G03880, LPERR12G02850, LPERR01G31350, LPERR11G08810, EPlLPEG00000001542, LPERR12G06570

Targets with a motif in a conserved element (2465):
EPlLPEG00000000233, EPlLPEG00000000324, EPlLPEG00000000435, EPlLPEG00000000446, EPlLPEG00000000649, EPlLPEG00000000650, EPlLPEG00000000691, EPlLPEG00000000962, EPlLPEG00000000964, EPlLPEG00000000966, EPlLPEG00000000969, EPlLPEG00000001012, EPlLPEG00000001027, EPlLPEG00000001041, EPlLPEG00000001064, EPlLPEG00000001065, EPlLPEG00000001161, EPlLPEG00000001163, EPlLPEG00000001164, EPlLPEG00000001208, EPlLPEG00000001255, EPlLPEG00000001273, EPlLPEG00000001388, EPlLPEG00000001430, EPlLPEG00000001440,
EPlLPEG00000001455, EPlLPEG00000001488, EPlLPEG00000001539, EPlLPEG00000001541, EPlLPEG00000001595, EPlLPEG00000001616, EPlLPEG00000001687, EPlLPEG00000001698, EPlLPEG00000001711, EPlLPEG00000001751, EPlLPEG00000001805, EPlLPEG00000001829, EPlLPEG00000001848, EPlLPEG00000001908, EPlLPEG00000001922, EPlLPEG00000001935, LPERR01G00100, LPERR01G00170, LPERR01G00220, LPERR01G00350, LPERR01G00620, LPERR01G01130, LPERR01G01140, LPERR01G01560, LPERR01G01670,
LPERR01G01680, LPERR01G01840, LPERR01G01970, LPERR01G02070, LPERR01G02300, LPERR01G02350, LPERR01G02380, LPERR01G02490, LPERR01G02610, LPERR01G02750, LPERR01G02760, LPERR01G02940, LPERR01G03130, LPERR01G03350, LPERR01G03360, LPERR01G03380, LPERR01G03390, LPERR01G03580, LPERR01G03720, LPERR01G03900, LPERR01G03930, LPERR01G04100, LPERR01G04150, LPERR01G04380, LPERR01G04430,
LPERR01G04490, LPERR01G04640, LPERR01G04730, LPERR01G04760, LPERR01G04780, LPERR01G04930, LPERR01G05170, LPERR01G05190, LPERR01G05200, LPERR01G05310, LPERR01G05380, LPERR01G05450, LPERR01G05460, LPERR01G05480, LPERR01G05490, LPERR01G05790, LPERR01G05810, LPERR01G05840, LPERR01G05870, LPERR01G05960, LPERR01G06030, LPERR01G06040, LPERR01G06330, LPERR01G06680, LPERR01G06720,
LPERR01G06830, LPERR01G06860, LPERR01G07010, LPERR01G07150, LPERR01G07280, LPERR01G07340, LPERR01G07350, LPERR01G07360, LPERR01G07430, LPERR01G07450, LPERR01G07510, LPERR01G07660, LPERR01G07820, LPERR01G07840, LPERR01G07940, LPERR01G08000, LPERR01G08020, LPERR01G08070, LPERR01G08090, LPERR01G08300, LPERR01G08310, LPERR01G08440, LPERR01G08600, LPERR01G08610, LPERR01G08640,
LPERR01G09010, LPERR01G09110, LPERR01G09160, LPERR01G09380, LPERR01G09390, LPERR01G09710, LPERR01G09720, LPERR01G09820, LPERR01G09970, LPERR01G10180, LPERR01G10240, LPERR01G10410, LPERR01G10430, LPERR01G10490, LPERR01G10500, LPERR01G10540, LPERR01G10560, LPERR01G10800, LPERR01G11060, LPERR01G11310, LPERR01G12130, LPERR01G12180, LPERR01G12670, LPERR01G13270, LPERR01G13500,
LPERR01G13590, LPERR01G13600, LPERR01G13910, LPERR01G13970, LPERR01G14180, LPERR01G14350, LPERR01G14410, LPERR01G14810, LPERR01G14820, LPERR01G14860, LPERR01G14920, LPERR01G15070, LPERR01G15500, LPERR01G15880, LPERR01G15900, LPERR01G15940, LPERR01G16080, LPERR01G16320, LPERR01G16340, LPERR01G16420, LPERR01G16430, LPERR01G16740, LPERR01G16750, LPERR01G16800, LPERR01G16870,
LPERR01G16920, LPERR01G16960, LPERR01G16970, LPERR01G17110, LPERR01G17810, LPERR01G18050, LPERR01G18140, LPERR01G18270, LPERR01G18550, LPERR01G18560, LPERR01G18610, LPERR01G18650, LPERR01G18770, LPERR01G18840, LPERR01G18920, LPERR01G19080, LPERR01G19100, LPERR01G19760, LPERR01G19770, LPERR01G19910, LPERR01G19930, LPERR01G20060, LPERR01G20590, LPERR01G20600, LPERR01G20680,
LPERR01G20800, LPERR01G20920, LPERR01G20980, LPERR01G21200, LPERR01G21350, LPERR01G21440, LPERR01G21470, LPERR01G21530, LPERR01G21740, LPERR01G21770, LPERR01G21790, LPERR01G21850, LPERR01G22040, LPERR01G22060, LPERR01G22110, LPERR01G22160, LPERR01G22300, LPERR01G22370, LPERR01G22430, LPERR01G22480, LPERR01G22750, LPERR01G22770, LPERR01G22980, LPERR01G23010, LPERR01G23020,
LPERR01G23040, LPERR01G23080, LPERR01G23110, LPERR01G23170, LPERR01G23410, LPERR01G23470, LPERR01G23480, LPERR01G23540, LPERR01G23600, LPERR01G23640, LPERR01G23980, LPERR01G24190, LPERR01G24210, LPERR01G24260, LPERR01G24280, LPERR01G24340, LPERR01G24350, LPERR01G24440, LPERR01G24470, LPERR01G24530, LPERR01G24540, LPERR01G24850, LPERR01G25030, LPERR01G25090, LPERR01G25310,
LPERR01G25470, LPERR01G25590, LPERR01G25640, LPERR01G25760, LPERR01G25810, LPERR01G25840, LPERR01G25850, LPERR01G25870, LPERR01G25880, LPERR01G26020, LPERR01G26030, LPERR01G26070, LPERR01G26100, LPERR01G26210, LPERR01G26230, LPERR01G26240, LPERR01G26320, LPERR01G26330, LPERR01G26400, LPERR01G26490, LPERR01G26660, LPERR01G26710, LPERR01G26730, LPERR01G26740, LPERR01G26840,
LPERR01G27350, LPERR01G27380, LPERR01G27490, LPERR01G27530, LPERR01G27550, LPERR01G27560, LPERR01G27620, LPERR01G27680, LPERR01G27890, LPERR01G27950, LPERR01G28000, LPERR01G28110, LPERR01G28150, LPERR01G28410, LPERR01G28470, LPERR01G28540, LPERR01G28550, LPERR01G28730, LPERR01G28850, LPERR01G28860, LPERR01G29020, LPERR01G29030, LPERR01G29270, LPERR01G29310, LPERR01G29520,
LPERR01G29540, LPERR01G29700, LPERR01G29730, LPERR01G29790, LPERR01G29820, LPERR01G30040, LPERR01G30110, LPERR01G30170, LPERR01G30440, LPERR01G30490, LPERR01G30520, LPERR01G30570, LPERR01G30850, LPERR01G31000, LPERR01G31230, LPERR01G31450, LPERR01G31480, LPERR01G31520, LPERR01G31580, LPERR01G31600, LPERR01G31750, LPERR01G31820, LPERR01G31840, LPERR01G31900, LPERR01G31940,
LPERR01G31990, LPERR01G32110, LPERR01G32190, LPERR01G32260, LPERR01G32300, LPERR01G32730, LPERR01G32830, LPERR01G33030, LPERR01G33090, LPERR01G33110, LPERR01G33130, LPERR01G33420, LPERR01G33470, LPERR01G33490, LPERR01G33500, LPERR01G33590, LPERR01G33700, LPERR01G33900, LPERR01G33940, LPERR01G33980, LPERR01G34010, LPERR01G34030, LPERR01G34120, LPERR01G34190, LPERR01G34300,
LPERR01G34390, LPERR01G34770, LPERR01G34790, LPERR01G34800, LPERR01G34880, LPERR01G34970, LPERR01G35060, LPERR01G35180, LPERR01G35210, LPERR01G35310, LPERR01G35410, LPERR01G35490, LPERR01G35500, LPERR01G35510, LPERR01G35680, LPERR01G35700, LPERR01G35820, LPERR01G35880, LPERR01G35900, LPERR01G35920, LPERR01G35970, LPERR01G35980, LPERR01G36000, LPERR01G36010, LPERR01G36060,
LPERR01G36440, LPERR01G36520, LPERR01G36530, LPERR01G36710, LPERR01G36770, LPERR01G36850, LPERR01G37020, LPERR01G37070, LPERR01G37100, LPERR01G37180, LPERR01G37200, LPERR01G37250, LPERR01G37360, LPERR01G37400, LPERR01G37410, LPERR01G37430, LPERR01G37570, LPERR01G37600, LPERR01G37620, LPERR01G37650, LPERR01G37830, LPERR01G37940, LPERR01G38150, LPERR01G38170, LPERR01G38240,
LPERR01G38470, LPERR01G38620, LPERR01G38960, LPERR01G39250, LPERR01G39460, LPERR01G39540, LPERR01G39860, LPERR01G39870, LPERR01G40070, LPERR01G40080, LPERR01G40240, LPERR02G00100, LPERR02G00130, LPERR02G00140, LPERR02G00210, LPERR02G00520, LPERR02G00560, LPERR02G00570, LPERR02G00640, LPERR02G00710, LPERR02G00750, LPERR02G00900, LPERR02G00940, LPERR02G01110, LPERR02G01240,
LPERR02G01280, LPERR02G01490, LPERR02G01500, LPERR02G01510, LPERR02G01520, LPERR02G01580, LPERR02G01750, LPERR02G01880, LPERR02G01940, LPERR02G02000, LPERR02G02040, LPERR02G02070, LPERR02G02170, LPERR02G02200, LPERR02G02380, LPERR02G02470, LPERR02G02660, LPERR02G02670, LPERR02G02700, LPERR02G02730, LPERR02G02750, LPERR02G02760, LPERR02G03080, LPERR02G03120, LPERR02G03130,
LPERR02G03190, LPERR02G03200, LPERR02G03220, LPERR02G03290, LPERR02G03420, LPERR02G03510, LPERR02G03830, LPERR02G03910, LPERR02G04020, LPERR02G04260, LPERR02G04540, LPERR02G05010, LPERR02G05110, LPERR02G05150, LPERR02G05290, LPERR02G05310, LPERR02G05320, LPERR02G05460, LPERR02G05530, LPERR02G05570, LPERR02G05590, LPERR02G05680, LPERR02G05750, LPERR02G05880, LPERR02G05960,
LPERR02G06050, LPERR02G06180, LPERR02G06240, LPERR02G06390, LPERR02G06420, LPERR02G06580, LPERR02G06590, LPERR02G06690, LPERR02G06720, LPERR02G06750, LPERR02G06840, LPERR02G06850, LPERR02G06900, LPERR02G06920, LPERR02G06970, LPERR02G07120, LPERR02G07360, LPERR02G07630, LPERR02G07720, LPERR02G07790, LPERR02G07800, LPERR02G08050, LPERR02G08070, LPERR02G08140, LPERR02G08150,
LPERR02G08200, LPERR02G08260, LPERR02G08530, LPERR02G08750, LPERR02G08800, LPERR02G08820, LPERR02G08960, LPERR02G09020, LPERR02G09190, LPERR02G09260, LPERR02G09420, LPERR02G09560, LPERR02G09660, LPERR02G09670, LPERR02G09790, LPERR02G10060, LPERR02G10070, LPERR02G10370, LPERR02G10430, LPERR02G10610, LPERR02G10690, LPERR02G10830, LPERR02G11160, LPERR02G11180, LPERR02G11190,
LPERR02G11210, LPERR02G11600, LPERR02G11610, LPERR02G11650, LPERR02G11670, LPERR02G11760, LPERR02G11890, LPERR02G11910, LPERR02G12010, LPERR02G12050, LPERR02G12120, LPERR02G12320, LPERR02G12340, LPERR02G12430, LPERR02G12490, LPERR02G13260, LPERR02G13300, LPERR02G13660, LPERR02G13670, LPERR02G14090, LPERR02G14100, LPERR02G14220, LPERR02G14360, LPERR02G14460, LPERR02G14500,
LPERR02G14620, LPERR02G14870, LPERR02G15010, LPERR02G15220, LPERR02G15380, LPERR02G15600, LPERR02G15690, LPERR02G15960, LPERR02G16020, LPERR02G16240, LPERR02G16270, LPERR02G16330, LPERR02G16420, LPERR02G16430, LPERR02G16440, LPERR02G16500, LPERR02G16550, LPERR02G16610, LPERR02G16620, LPERR02G16630, LPERR02G16680, LPERR02G16700, LPERR02G16780, LPERR02G16810, LPERR02G17040,
LPERR02G17110, LPERR02G17130, LPERR02G17170, LPERR02G17480, LPERR02G17770, LPERR02G17790, LPERR02G17850, LPERR02G17920, LPERR02G18140, LPERR02G18200, LPERR02G18300, LPERR02G18620, LPERR02G18840, LPERR02G18850, LPERR02G18930, LPERR02G18940, LPERR02G19200, LPERR02G19300, LPERR02G19390, LPERR02G19520, LPERR02G19560, LPERR02G19700, LPERR02G19710, LPERR02G19740, LPERR02G19820,
LPERR02G19880, LPERR02G19980, LPERR02G20030, LPERR02G20060, LPERR02G20070, LPERR02G20090, LPERR02G20120, LPERR02G20200, LPERR02G20250, LPERR02G20400, LPERR02G20460, LPERR02G20470, LPERR02G20680, LPERR02G20730, LPERR02G20760, LPERR02G20970, LPERR02G21020, LPERR02G21070, LPERR02G21100, LPERR02G21310, LPERR02G21350, LPERR02G21450, LPERR02G21490, LPERR02G21500, LPERR02G21600,
LPERR02G21640, LPERR02G21660, LPERR02G21720, LPERR02G21750, LPERR02G21850, LPERR02G21860, LPERR02G21970, LPERR02G22030, LPERR02G22040, LPERR02G22050, LPERR02G22080, LPERR02G22130, LPERR02G22160, LPERR02G22210, LPERR02G22350, LPERR02G22370, LPERR02G22510, LPERR02G22520, LPERR02G22690, LPERR02G22730, LPERR02G22760, LPERR02G22780, LPERR02G22930, LPERR02G22940, LPERR02G23050
